MapMan bin: DNA damage response > base excision repair (BER) > apurinic/apyrimidinic (AP) endonuclease activities
Species: Petunia axillaris
Database: MapMan bin assignment (PLAZA 5.0)
Identifier: 14.5.10
Parent bin: DNA damage response > base excision repair (BER)
Child terms with annotated genes: DNA damage response > base excision repair (BER) > apurinic/apyrimidinic (AP) endonuclease activities > AP-endonuclease (APE1) (1); DNA damage response > base excision repair (BER) > apurinic/apyrimidinic (AP) endonuclease activities > AP-endonuclease (APE2) (1); DNA damage response > base excision repair (BER) > apurinic/apyrimidinic (AP) endonuclease activities > AP-endonuclease (ARP) (1)

DNA damage response > base excision repair (BER) > apurinic/apyrimidinic (AP) endonuclease activities > AP-endonuclease (APE1) (1):
Peaxi162Scf00089g00837

DNA damage response > base excision repair (BER) > apurinic/apyrimidinic (AP) endonuclease activities > AP-endonuclease (APE2) (1):
Peaxi162Scf00050g00215

DNA damage response > base excision repair (BER) > apurinic/apyrimidinic (AP) endonuclease activities > AP-endonuclease (ARP) (1):
Peaxi162Scf00130g01016
